MapMan bin: Cellular respiration > oxidative phosphorylation > NADH dehydrogenase complex > non-core modules > component NDUFC1/KFYI
Species: Marchantia polymorpha
Database: MapMan bin assignment (MapMan store resource 538)
Identifier: 2.4.1.4.6
Parent bin: Cellular respiration > oxidative phosphorylation > NADH dehydrogenase complex > non-core modules

Genes assigned to this bin (1):
- mapoly0023s0078
